Organism: Prasinoderma coloniale
Source: MapMan bin assignment (PLAZA 5.0)

Genes assigned to this bin (1):
- PRCOL_00003658

MapMan bin: Vesicle trafficking > post-Golgi trafficking > vesicle tethering > RAB-GTPase activities > H-class RAB GTPase
Identifier: 22.3.4.1.8
Parent bin: Vesicle trafficking > post-Golgi trafficking > vesicle tethering > RAB-GTPase activities
